Organism: Mesorhizobium sanjuanii. Proteins placed by automatic annotation (unreviewed entries).

Member: UDP-glucose 4-epimerase (EC 5.1.3.2). Genes: galE (CN311_08605, A0A2A6FI64)
  UDP-alpha-D-glucose = UDP-alpha-D-galactose [RHEA:22168]

Pathway: galactose metabolism (carbohydrate metabolism) in Mesorhizobium sanjuanii.
